NAD(+) biosynthesis in Corynebacterium cystitidis DSM 20524

Class: Cofactor biosynthesis. Proteins placed by automatic annotation (unreviewed entries).

Sub-pathway: nicotinate D-ribonucleotide from nicotinate
Step 1 of 1: nicotinate phosphoribosyltransferase (EC 6.3.4.21). Genes: SAMN05661109_01126 (A0A1H9SI01)
  5-phospho-alpha-D-ribose 1-diphosphate + nicotinate + ATP + H2O = nicotinate beta-D-ribonucleotide + ADP + phosphate + diphosphate [RHEA:36163]

Sub-pathway: deamido-NAD(+) from nicotinate D-ribonucleotide
Step 1 of 1: nicotinate-nucleotide adenylyltransferase (EC 2.7.7.18). Genes: nadD (SAMN05661109_01255, A0A1H9SSN0)
  nicotinate beta-D-ribonucleotide + ATP + H(+) = deamido-NAD(+) + diphosphate [RHEA:22860]

Sub-pathway: NAD(+) from deamido-NAD(+) (ammonia route)
Step 1 of 1: NAD(+) synthase (EC 6.3.1.5). Genes: nadE (SAMN05661109_01114, A0A1H9SHW3)
  deamido-NAD(+) + NH4(+) + ATP = AMP + diphosphate + NAD(+) + H(+) [RHEA:21188]
